L-tyrosine biosynthesis in Fusarium odoratissimum

Class: Amino-acid biosynthesis. Proteins placed by automatic annotation (unreviewed entries).

Sub-pathway: (4-hydroxyphenyl)pyruvate from prephenate (NADP(+) route)
Step 1 of 1: prephenate dehydrogenase (NADP(+)) (EC 1.3.1.13). Genes: FOC4_g10008065 (N1RUM1)
  prephenate + NADP(+) = 3-(4-hydroxyphenyl)pyruvate + CO2 + NADPH [RHEA:21640]
